Organism: Polystyrenella longa. Proteins placed by automatic annotation (unreviewed entries).

Member: tRNA (guanine(46)-N(7))-methyltransferase (EC 2.1.1.33). Genes: trmB_1 (Pla110_22740, A0A518CMV7)
  guanosine(46) in tRNA + S-adenosyl-L-methionine = N(7)-methylguanosine(46) in tRNA + S-adenosyl-L-homocysteine [RHEA:42708]

Pathway: N(7)-methylguanine-tRNA biosynthesis (trna modification) in Polystyrenella longa.
